Organism: Fistulina hepatica ATCC 64428. Proteins placed by automatic annotation (unreviewed entries).

Sub-pathway: malonyl-CoA from acetyl-CoA
Step 1 of 1: biotin carboxylase (EC 6.3.4.14); acetyl-CoA carboxylase (EC 6.4.1.2). Genes: FISHEDRAFT_55652 (A0A0D7AMC3)
  N(6)-biotinyl-L-lysyl-[protein] + hydrogencarbonate + ATP = N(6)-carboxybiotinyl-L-lysyl-[protein] + ADP + phosphate + H(+) [RHEA:13501]
  hydrogencarbonate + acetyl-CoA + ATP = malonyl-CoA + ADP + phosphate + H(+) [RHEA:11308]

Pathway: malonyl-CoA biosynthesis (lipid metabolism) in Fistulina hepatica ATCC 64428.
